# A6IDJ7
Organism: Rattus norvegicus (translated from human by orthology)
Evidence: text mining, prediction, high-throughput screens or automatic expansion of pathway diagrams; not curated as such by hand
Identifier: A6IDJ7

Text-mined or predicted regulation:
1. Tp53 (Cellular tumor antigen p53) regulates transcription of A6IDJ7 [PAZAR, DoRothEA confidence D; PMID 21394211]
2. Transcription factors without a cited paper, each regulates transcription of A6IDJ7: Foxa1 [PAZAR, DoRothEA confidence D]; Rara [ReMap, DoRothEA confidence D]